Zunongwangia sp. HGR-M22
========================

Carbohydrate-active enzymes of this genome, by CAZy family (locus or protein name [GenBank protein]).
Taxonomy ID: 3015168
Lineage: cellular organisms; Bacteria; Pseudomonadati; FCB group; Bacteroidota/Chlorobiota group; Bacteroidota; Flavobacteriia; Flavobacteriales; Flavobacteriaceae; Zunongwangia; unclassified Zunongwangia
Glycoside Hydrolases (GH) in 114 proteins; GlycosylTransferases (GT) in 67 proteins; Polysaccharide Lyases (PL) in 8 proteins; Carbohydrate Esterases (CE) in 12 proteins; Carbohydrate-Binding Modules (CBM) in 10 proteins

GH1 (1): PBT91_08780 [WBL24029.1]
GH2 (9): PBT91_13560 [WBL24924.1]; PBT91_12255 [WBL24678.1]; PBT91_12335 [WBL24694.1]; PBT91_15645 [WBL25319.1]; PBT91_12020 [WBL24631.1]; PBT91_12120 [WBL24651.1]; PBT91_09240 [WBL24120.1]; PBT91_04285 [WBL26493.1]; PBT91_00335 [WBL25755.1]
GH2+CBM57+CBM97 (1): PBT91_12125 [WBL24652.1]
GH3 (8): PBT91_13590 (BglX) [WBL27428.1]; PBT91_13805 [WBL24966.1]; PBT91_15130 [WBL25222.1]; PBT91_13545 [WBL24922.1]; PBT91_13870 (BglX) [WBL24978.1]; PBT91_08505 [WBL27397.1]; PBT91_00105 [WBL25710.1]; PBT91_13815 [WBL24968.1]
GH5 (4): PBT91_13510 [WBL24915.1]; PBT91_13625 [WBL24935.1]; PBT91_13535 [WBL24920.1]; PBT91_13595 [WBL24930.1]
GH5+CBM5 (1): PBT91_01015 [WBL25887.1]
GH13 (2): PBT91_06195 [WBL26852.1]; PBT91_06240 [WBL26861.1]
GH15 (2): PBT91_06410 [WBL26894.1]; PBT91_07625 [WBL27132.1]
GH16 (1): PBT91_04290 [WBL26494.1]
GH19 (1): PBT91_14615 [WBL25123.1]
GH20 (2): PBT91_00030 [WBL25695.1]; PBT91_15155 [WBL25227.1]
GH23 (2): PBT91_11015 [WBL24442.1]; PBT91_07775 [WBL27162.1]
GH23+CBM50+CBM50 (1): PBT91_17445 [WBL25665.1]
GH26 (1): PBT91_13615 [WBL24933.1]
GH27 (1): PBT91_13630 [WBL24936.1]
GH28 (4): PBT91_12465 [WBL24720.1]; PBT91_12405 [WBL24708.1]; PBT91_12170 [WBL24661.1]; PBT91_12360 [WBL24699.1]
GH29 (3): PBT91_13540 [WBL24921.1]; PBT91_15120 [WBL25220.1]; PBT91_15125 [WBL25221.1]
GH30 (1): PBT91_15640 [WBL25318.1]
GH31 (2): PBT91_14910 [WBL25180.1]; PBT91_13555 [WBL27427.1]
GH32 (1): PBT91_16935 [WBL25566.1]
GH33 (2): PBT91_15110 [WBL25218.1]; PBT91_12130 [WBL24653.1]
GH35 (1): PBT91_15115 [WBL25219.1]
GH37 (1): PBT91_11800 (TreF) [WBL24588.1]
GH43 (14): PBT91_03855 [WBL26413.1]; PBT91_08545 [WBL27311.1]; PBT91_04300 [WBL26496.1]; PBT91_09485 [WBL24160.1]; PBT91_04320 [WBL26500.1]; PBT91_04315 [WBL26499.1]; PBT91_00345 [WBL25757.1]; PBT91_12165 [WBL24660.1]; PBT91_07270 [WBL27063.1]; PBT91_09495 [WBL24162.1]; PBT91_09480 [WBL24159.1]; PBT91_04310 (fragment) [WBL26498.1]; PBT91_09475 [WBL24158.1]; PBT91_04305 (fragment) [WBL26497.1]
GH43+CBM61 (1): PBT91_15725 [WBL25335.1]
GH43+CBM91 (1): PBT91_12440 [WBL24715.1]
GH43+GH43 (1): PBT91_15650 [WBL25320.1]
GH51 (2): PBT91_09500 [WBL24163.1]; PBT91_09180 [WBL24108.1]
GH65 (1): PBT91_06230 [WBL26859.1]
GH73+CBM50 (1): PBT91_14755 [WBL25149.1]
GH78 (3): PBT91_12135 [WBL24654.1]; PBT91_12310 [WBL24689.1]; PBT91_12155 [WBL24658.1]
GH88 (1): PBT91_04280 [WBL26492.1]
GH89 (1): PBT91_03835 [WBL26409.1]
GH92 (7): PBT91_08540 [WBL27310.1]; PBT91_03830 [WBL26408.1]; PBT91_08535 [WBL27309.1]; PBT91_10430 [WBL24329.1]; PBT91_15160 [WBL25228.1]; PBT91_15150 [WBL25226.1]; PBT91_15185 [WBL25232.1]
GH95 (1): PBT91_12145 [WBL24656.1]
GH97 (4): PBT91_06235 [WBL26860.1]; PBT91_15655 [WBL25321.1]; PBT91_00330 [WBL25754.1]; PBT91_13550 [WBL24923.1]
GH105 (1): PBT91_12445 [WBL24716.1]
GH106 (1): PBT91_12250 [WBL24677.1]
GH113 (1): PBT91_15240 [WBL25241.1]
GH115 (2): PBT91_12555 [WBL24738.1]; PBT91_03845 [WBL26411.1]
GH127 (1): PBT91_12210 [WBL24669.1]
GH130 (3): PBT91_09745 [WBL24211.1]; PBT91_15175 [WBL27438.1]; PBT91_13605 [WBL27429.1]
GH137 (1): PBT91_12260 [WBL24679.1]
GH138 (1): PBT91_12315 [WBL24690.1]
GH139 (1): PBT91_12220 [WBL24671.1]
GH140 (1): PBT91_12175 [WBL24662.1]
GH141 (1): PBT91_12330 [WBL24693.1]
GH142 (1): PBT91_12140 [WBL24655.1]
GH143 (1): PBT91_12160 [WBL24659.1]
GH144 (1): PBT91_13880 [WBL24980.1]
GH146 (2): PBT91_09490 [WBL24161.1]; PBT91_09190 [WBL24110.1]
GH154 (1): PBT91_04295 [WBL26495.1]
GH171 (1): PBT91_13100 [WBL27424.1]
GHnc (1): PBT91_09730 [WBL24208.1]
GT1 (1): PBT91_08785 [WBL24030.1]
GT2 (25): PBT91_15260 [WBL25245.1]; PBT91_07720 [WBL27151.1]; PBT91_13265 [WBL24867.1]; PBT91_06845 [WBL26979.1]; PBT91_13745 [WBL24955.1]; PBT91_13525 [WBL24918.1]; PBT91_05035 [WBL26637.1]; PBT91_03800 [WBL26402.1]; PBT91_01620 [WBL26003.1]; PBT91_13195 [WBL24853.1]; PBT91_13270 [WBL24868.1]; PBT91_08380 [WBL27279.1]; PBT91_15255 [WBL25244.1]; PBT91_03740 [WBL26390.1]; PBT91_01350 [WBL25951.1]; PBT91_13190 [WBL24852.1]; PBT91_13255 [WBL24865.1]; PBT91_12730 [WBL24771.1]; PBT91_13390 [WBL24892.1]; PBT91_15235 [WBL25240.1]; PBT91_13240 [WBL24862.1]; PBT91_02430 [WBL26152.1]; PBT91_17410 [WBL25658.1]; PBT91_13275 [WBL24869.1]; PBT91_15445 [WBL25280.1]
GT4 (18): PBT91_03770 [WBL26396.1]; PBT91_13200 [WBL24854.1]; PBT91_01630 [WBL26005.1]; PBT91_03780 [WBL26398.1]; PBT91_05980 [WBL26810.1]; PBT91_13165 [WBL24847.1]; PBT91_01650 [WBL26009.1]; PBT91_08510 (BshA) [WBL27304.1]; PBT91_09725 [WBL24207.1]; PBT91_13170 [WBL24848.1]; PBT91_07195 [WBL27048.1]; PBT91_01610 [WBL26001.1]; PBT91_09750 [WBL24212.1]; PBT91_09755 [WBL24213.1]; PBT91_13185 [WBL24851.1]; PBT91_05970 [WBL26808.1]; PBT91_13180 [WBL24850.1]; PBT91_03785 [WBL26399.1]
GT5 (2): PBT91_02755 [WBL26216.1]; PBT91_16220 (fragment) [WBL25429.1]
GT9 (2): PBT91_05055 [WBL26641.1]; PBT91_17380 [WBL25653.1]
GT19 (1): PBT91_02095 (LpxB) [WBL26094.1]
GT20 (1): PBT91_07620 [WBL27131.1]
GT26 (1): PBT91_01655 [WBL26010.1]
GT28 (1): PBT91_02940 (MurG) [WBL26250.1]
GT30 (1): PBT91_14300 [WBL25061.1]
GT51 (3): PBT91_17185 [WBL25614.1]; PBT91_00450 (MtgA) [WBL25778.1]; PBT91_09165 [WBL24105.1]
GT119 (2): PBT91_02115 (RodA) [WBL27363.1]; PBT91_02935 [WBL26249.1]
GTnc (9): PBT91_13230 [WBL24860.1]; PBT91_13250 [WBL24864.1]; PBT91_01405 [WBL25962.1]; PBT91_13505 [WBL24914.1]; PBT91_10715 [WBL24385.1]; PBT91_03755 [WBL26393.1]; PBT91_13235 [WBL24861.1]; PBT91_13225 (fragment) [WBL24859.1]; PBT91_03225 [WBL26302.1]
PL1 (4): PBT91_12185 [WBL24664.1]; PBT91_12215 [WBL24670.1]; PBT91_12190 [WBL24665.1]; PBT91_12195 [WBL24666.1]
PL1+CE8 (1): PBT91_12470 [WBL24721.1]
PL9 (2): PBT91_06530 [WBL26918.1]; PBT91_12420 [WBL24711.1]
PL42 (1): PBT91_04275 [WBL26491.1]
CE4 (2): PBT91_08365 [WBL27276.1]; PBT91_01515 [WBL25983.1]
CE8 (2): PBT91_15800 [WBL25347.1]; PBT91_12425 [WBL24712.1]
CE11 (1): PBT91_10635 [WBL24369.1]
CE12 (2): PBT91_12415 [WBL24710.1]; PBT91_12435 [WBL24714.1]
CE14 (1): PBT91_11765 (Bshb1) [WBL24581.1]
CE15 (1): PBT91_12265 [WBL24680.1]
CE19 (1): PBT91_12150 [WBL24657.1]
CE20 (1): PBT91_12225 [WBL24672.1]
CBM48+GH13 (2): PBT91_14905 (GlgB) [WBL25179.1]; PBT91_12560 [WBL24739.1]
CBM50+CBM50+CBM50+CBM50 (1): PBT91_11955 [WBL24619.1]